Pentose phosphate pathway in Desulfatibacillum aliphaticivorans DSM 15576
Subsystem of EMBL GEMs Desulfatibacillum aliphaticivorans DSM 15576, a genome-scale metabolic model of Desulfatibacillum aliphaticivorans DSM 15576. It holds 10 reactions and 9 genes.
The model file names no subsystems; reactions are grouped by the subsystem or pathway that their identifiers have in BiGG, VMH, KEGG or MetaCyc, so a group may be only a fragment of its pathway.

1. Sedoheptulose 1,7-bisphosphate D-glyceraldehyde-3-phosphate-lyase (FBA3), EC 4.1.2.13
   Sedoheptulose 1,7-bisphosphate <-> Dihydroxyacetone phosphate + D-Erythrose 4-phosphate  (cytosol)
   Genes: WP_028313612.1

2. Transaldolase (TALA), EC 2.2.1.2
   Glyceraldehyde 3-phosphate + Sedoheptulose 7-phosphate <-> D-Erythrose 4-phosphate + D-Fructose 6-phosphate  (cytosol)
   Genes: WP_012609566.1

3. Transketolase (TKT2), EC 2.2.1.1
   D-Erythrose 4-phosphate + D-Xylulose 5-phosphate <-> D-Fructose 6-phosphate + Glyceraldehyde 3-phosphate  (cytosol)
   Genes: WP_028315296.1 or (WP_012610206.1 and WP_028314983.1)

4. Transketolase (TKT1), EC 2.2.1.1
   Alpha-D-Ribose 5-phosphate + D-Xylulose 5-phosphate <-> Glyceraldehyde 3-phosphate + Sedoheptulose 7-phosphate  (cytosol)
   Genes: WP_028315296.1 or (WP_012610206.1 and WP_028314983.1)

5. Glucose 6-phosphate dehydrogenase (G6PDH2r), EC 1.1.1.49
   D-Glucose 6-phosphate + Nicotinamide adenine dinucleotide phosphate <-> 6-phospho-D-glucono-1,5-lactone + H+ + Nicotinamide adenine dinucleotide phosphate - reduced  (cytosol)
   Genes: WP_028314318.1

6. 6-phosphogluconolactonase (PGL), EC 3.1.1.31
   6-phospho-D-glucono-1,5-lactone + H2O -> 6-Phospho-D-gluconate + H+  (cytosol)
   Genes: WP_051327132.1

7. Phosphogluconate dehydrogenase (GND), EC 1.1.1.44
   6-Phospho-D-gluconate + Nicotinamide adenine dinucleotide phosphate -> CO2 + Nicotinamide adenine dinucleotide phosphate - reduced + D-Ribulose 5-phosphate  (cytosol)
   Genes: WP_028314319.1

8. Ribulose 5-phosphate 3-epimerase (RPE), EC 5.1.3.1
   D-Ribulose 5-phosphate <-> D-Xylulose 5-phosphate  (cytosol)
   Genes: WP_028314074.1

9. Glucose 6 phosphate isomerase (G6PI), EC 5.3.1.9
   D-Glucose 6-phosphate <-> Beta D glucose 6 phosphate  (cytosol)

10. Beta-D-Glucose-6-phosphate NADP+ 1-oxoreductase (G6PBDH), EC 1.1.1.49
   Nicotinamide adenine dinucleotide phosphate + Beta D glucose 6 phosphate -> 6-phospho-D-glucono-1,5-lactone + H+ + Nicotinamide adenine dinucleotide phosphate - reduced  (cytosol)
   Genes: WP_028314318.1